A KEGG organism pathway
Organism: Spironucleus salmonicida (Eukaryotes > Protists > Metamonada > Diplomonads)
Derived from the reference map by orthology, which does not show that the pathway is active here.
Only part of this genome's gene assignments is listed here.

Genes
- SS50377_20163 (94294186): long-chain-fatty-acid---CoA ligase [K01897; EC 6.2.1.3]
- SS50377_20164 (94294187): long-chain-fatty-acid---CoA ligase [K01897; EC 6.2.1.3]
- SS50377_20346 (94294369): long-chain-fatty-acid---CoA ligase [K01897; EC 6.2.1.3]
- SS50377_20358 (94294381): long-chain-fatty-acid---CoA ligase [K01897; EC 6.2.1.3]
- SS50377_21159 (94295182): long-chain-fatty-acid---CoA ligase [K01897; EC 6.2.1.3]
- SS50377_21883 (94295906): long-chain-fatty-acid---CoA ligase [K01897; EC 6.2.1.3]
- SS50377_28141 (94302164): long-chain-fatty-acid---CoA ligase [K01897; EC 6.2.1.3]
- SS50377_28152 (94302175): long-chain-fatty-acid---CoA ligase [K01897; EC 6.2.1.3]
- SS50377_25900 (94299923): peroxiredoxin 1 [K13279; EC 1.11.1.24]
- SS50377_25979 (94300002): peroxiredoxin 1 [K13279; EC 1.11.1.24]
- SS50377_26011 (94300034): peroxiredoxin 1 [K13279; EC 1.11.1.24]
- SS50377_27591 (94301614): peroxiredoxin 1 [K13279; EC 1.11.1.24]

The pathway described above: Peroxisome - Spironucleus salmonicida
KEGG pathway ssao04146
Class: Cellular Processes > Transport and catabolism
